Nicotinate and nicotinamide metabolism in Blautia hominis
Subsystem of 2025493.29 (emmamglass/ProbioticsAndWomensHealth), a genome-scale metabolic model of Blautia hominis. It holds 17 reactions and 25 genes.
The model file names no subsystems; reactions are grouped by the subsystem or pathway that their identifiers have in BiGG, VMH, KEGG or MetaCyc, so a group may be only a fragment of its pathway.
The model names genes by KEGG entries, such as byl:A4V09_03785. These are probably homologs, not this organism's own genes.

1. Rxnbwi-19.X (rxn38696_c), EC 2.7.1.23
   ATP + NAD ⇌ NADP + ADP + H+  (cytosol)
   Genes: byl:A4V09_03785 or actn:L083_6440

2. NAD diphosphatase (rxn38181_c), EC 3.6.1.22, 3.6.1.9
   H2O + NAD → Nicotinamide ribonucleotide + AMP + 2 H+  (cytosol)
   Genes: cno:NT01CX_0807 or bhu:bhn_I2652 or byl:A4V09_09925

3. Atp:Nicotinamide-Nucleotide Adenylyltransferase, Nucleus (rxn35311_c), EC 2.7.7.1, 2.7.7.18
   ATP + Nicotinamide ribonucleotide ⇌ NAD + PPi  (cytosol)
   Genes: mul:MUL_3692 or bfi:CIY_18840 or bpro:PMF13cell1_03996

4. Nicotinamide ribonucleotide phosphohydrolase (rxn30860_c), EC 3.1.3.5
   H2O + Nicotinamide ribonucleotide ⇌ N-Ribosylnicotinamide + Phosphate  (cytosol)
   Genes: bpro:PMF13cell1_00967 or cpas:Clopa_3896 or bih:BIP78_1623 or elm:ELI_2095

5. N-Ribosylnicotinamide:orthophosphate ribosyltransferase (rxn01646_c), EC 2.4.2.1
   Phosphate + N-Ribosylnicotinamide ⇌ H+ + Nicotinamide + Ribose 1-phosphate  (cytosol)
   Genes: bpro:PMF13cell1_05370

6. Nicotinamidase (rxn38280_c), EC 3.5.1.19, 3.5.1.4
   Nicotinamide + H2O ⇌ NH3 + Niacin  (cytosol)
   Genes: cct:CC1_20040

7. nicotinate:NADP+ 6-oxidoreductase (hydroxylating) (rxn01261_c), EC 1.17.1.5
   H2O + NADP + Niacin ⇌ 6-Hydroxynicotinate + NADPH + H+  (cytosol)
   Genes: dai:Desaci_2061 or ipo:Ilyop_0112 or nth:Nther_2152 or cpat:CLPA_c02870

8. Nicotinate Phosphoribosyltransferase (rxn31946_c), EC 2.4.2.11
   PPi + Nicotinate ribonucleotide ⇌ PRPP + Niacin  (cytosol)
   Genes: bpro:PMF13cell1_00603 or aaxa:NCTC10138_01451

9. Nicotinate D-ribonucleoside:orthophosphate ribosyltransferase (rxn01647_c), EC 2.4.2.1
   Nicotinate D-ribonucleoside + Phosphate ⇌ H+ + Niacin + Ribose 1-phosphate  (cytosol)
   Genes: bpro:PMF13cell1_05370

10. Nicotinamide-D-ribonucleotide amidohydrolase (rxn01669_c), EC 3.5.1.42
   H2O + Nicotinamide ribonucleotide ⇌ NH3 + Nicotinate ribonucleotide  (cytosol)
   Genes: byl:A4V09_07840

11. Deamino-NAD+ nucleotidohydrolase (rxn02154_c), EC 3.6.1.22, 3.6.1.9
   Deamido-NAD + H2O ⇌ Nicotinate ribonucleotide + AMP + 2 H+  (cytosol)
   Genes: cno:NT01CX_0807 or bhu:bhn_I2652 or byl:A4V09_09925

12. Atp:Nicotinamide-Nucleotide Adenylyltransferase, Nucleus (rxn35310_c), EC 2.7.7.1, 2.7.7.18
   ATP + Nicotinate ribonucleotide → PPi + Deamido-NAD  (cytosol)
   Genes: mul:MUL_3692 or bfi:CIY_18840 or bpro:PMF13cell1_03996

13. Nad(+) Synthase (Glutamine-Hydrolysing) (rxn33083_c), EC 6.3.5.1
   H2O + ATP + L-Glutamine + Deamido-NAD → NAD + PPi + AMP + L-Glutamate + 2 H+  (cytosol)
   Genes: bpro:PMF13cell1_01828

14. Nicotinate D-ribonucleotide phosphohydrolase (rxn02400_c), EC 3.1.3.5
   H2O + Nicotinate ribonucleotide → Nicotinate D-ribonucleoside + Phosphate  (cytosol)
   Genes: bpro:PMF13cell1_00967 or cpas:Clopa_3896 or bih:BIP78_1623 or elm:ELI_2095

15. 2,5-Dihydroxypyridine:Oxygen 5,6-Oxidoreductase (rxn12749_c), EC 1.13.11.9
   2,5-Dihydroxypyridine + O2 → N-Formyl maleamic acid + H+  (cytosol)
   Genes: has:Halsa_0295

16. L-Aspartate Oxidase (rxn20003_c), EC 1.4.3.16
   O2 + L-Aspartate → Iminoaspartate + H2O2  (cytosol)
   Genes: bpro:PMF13cell1_05374

17. Quinolinate Synthase (rxn20661_c), EC 2.5.1.72
   Glycerone-phosphate + Iminoaspartate → 2 H2O + Phosphate + H+ + Quinolinate  (cytosol)
   Genes: bpro:PMF13cell1_05375